Fc epsilon RI signaling pathway - Mus caroli (Ryukyu mouse)
KEGG pathway mcal04664
Organism: Mus caroli (Ryukyu mouse) (Eukaryotes > Animals > Mammals > Rodents)
The steps and any description are KEGG's general ones. This genome's genes are matched to them by orthology.
Class: Organismal Systems > Immune system

Fc epsilon RI-mediated signaling pathways in mast cells are initiated by the interaction of antigen (Ag) with IgE bound to the extracellular domain of the alpha chain of Fc epsilon RI. The activation pathways are regulated both positively and negatively by the interactions of numerous signaling molecules. Mast cells that are thus activated release preformed granules which contain biogenic amines (especially histamines) and proteoglycans (especially heparin). The activation of phospholipase A2 causes the release of membrane lipids followed by development of lipid mediators such as leukotrienes (LTC4, LTD4 and LTE4) and prostaglandins (especially PDG2). There is also secretion of cytokines, the most important of which are TNF-alpha, IL-4 and IL-5. These mediators and cytokines contribute to inflammatory responses.

## Interactions and regulation (reference wiring, genes placed by orthology)
Btk activates Plcg1/Plcg2 by phosphorylation.
Plcg1/Plcg2 activates D-myo-Inositol 1,4,5-trisphosphate.
Inpp5d inhibits Phosphatidylinositol-3,4,5-trisphosphate.
Phosphatidylinositol-3,4,5-trisphosphate binds Plcg1/Plcg2.
Fyn activates Gab2 by phosphorylation.
Gab2 activates Pik3ca group (Pik3ca, Pik3cd, Pik3cb, Pik3r3, Pik3r2, Pik3r1).
Pik3ca group activates Pdpk1 and Rac1/Rac2/Rac3.
Pdpk1 activates Akt3/Akt2/Akt1.
Rac1/Rac2/Rac3 activates Map2k4/Map2k7 and Map2k3/Map2k6.
Map2k3/Map2k6 activates Mapk12 group (Mapk12, Mapk11, Mapk14, Mapk13).
Map2k4/Map2k7 activates Mapk10/Mapk9/Mapk8.
Syk activates Plcg1/Plcg2, Pik3ca group, Lcp2, Vav3/Vav2/Vav1 and Lat by phosphorylation.
Syk activates Gab2.
Syk binds Fcer1g.
Lcp2 activates Plcg1/Plcg2 and Vav3/Vav2/Vav1.
Vav3/Vav2/Vav1 activates Rac1/Rac2/Rac3.
Lat activates Grb2.
Grb2 activates Sos2/Sos1.
Sos2/Sos1 activates Hras/Kras/Nras.
Hras/Kras/Nras activates Raf1.
Raf1 activates Map2k1/Map2k2.
Map2k1/Map2k2 activates Mapk3/Mapk1 by phosphorylation.
Mapk3/Mapk1 activates Pla2g4b group (Pla2g4b, Pla2g4f, Pla2g4d, Pla2g4e, Pla2g4a, Pla2g4c).
Pla2g4b group activates Arachidonate.

## Genes
Alox5 (110297094): arachidonate 5-lipoxygenase [K00461; EC 1.13.11.34]
Pik3ca (110290798): phosphatidylinositol 4,5-bisphosphate 3-kinase catalytic subunit alpha isoform [K00922; EC 2.7.1.153]
Pik3cd (110292183): phosphatidylinositol 4,5-bisphosphate 3-kinase catalytic subunit delta isoform isoform X1 [K00922; EC 2.7.1.153]
Pik3cb (110301355): phosphatidylinositol 4,5-bisphosphate 3-kinase catalytic subunit beta isoform [K00922; EC 2.7.1.153]
Plcg1 (110290454): 1-phosphatidylinositol 4,5-bisphosphate phosphodiesterase gamma-1 [K01116; EC 3.1.4.11]
Pik3r3 (110292624): phosphatidylinositol 3-kinase regulatory subunit gamma [K02649]
Pik3r2 (110299855): phosphatidylinositol 3-kinase regulatory subunit beta isoform X1 [K02649]
Pik3r1 (110308009): phosphatidylinositol 3-kinase regulatory subunit alpha isoform X1 [K02649]
Prkca (110304357): protein kinase C alpha type [K02677; EC 2.7.11.13]
Hras (110297313): GTPase HRas isoform X2 [K02833]
Inpp5d (110289786): phosphatidylinositol 3,4,5-trisphosphate 5-phosphatase 1 isoform X3 [K03084; EC 3.1.3.86]
Sos2 (110306968): son of sevenless homolog 2 isoform X1 [K03099]
Sos1 (110312423): son of sevenless homolog 1 [K03099]
Tnf (110284110): tumor necrosis factor [K03156]
Grb2 (110304772): growth factor receptor-bound protein 2 isoform X1 [K04364]
Raf1 (110296919): RAF proto-oncogene serine/threonine-protein kinase isoform X1 [K04366; EC 2.7.11.1]
Map2k1 (110301502): dual specificity mitogen-activated protein kinase kinase 1 [K04368; EC 2.7.12.2]
Map2k2 (110303196): dual specificity mitogen-activated protein kinase kinase 2 isoform X1 [K04369; EC 2.7.12.2]
Mapk3 (110297836): mitogen-activated protein kinase 3 [K04371; EC 2.7.11.24]
Mapk1 (110311382): mitogen-activated protein kinase 1 [K04371; EC 2.7.11.24]
Rac1 (110293965): ras-related C3 botulinum toxin substrate 1 [K04392]
Map2k4 (110304803): dual specificity mitogen-activated protein kinase kinase 4 isoform X1 [K04430; EC 2.7.12.2]
Map2k7 (110299603): dual specificity mitogen-activated protein kinase kinase 7 isoform X1 [K04431; EC 2.7.12.2]
Map2k3 (110304977): dual specificity mitogen-activated protein kinase kinase 3 [K04432; EC 2.7.12.2]
Map2k6 (110304684): dual specificity mitogen-activated protein kinase kinase 6 isoform X1 [K04433; EC 2.7.12.2]
Mapk10 (110294148): mitogen-activated protein kinase 10 isoform X1 [K04440; EC 2.7.11.24]
Mapk9 (110304169): mitogen-activated protein kinase 9 isoform X1 [K04440; EC 2.7.11.24]
Mapk8 (110308920): mitogen-activated protein kinase 8 isoform X1 [K04440; EC 2.7.11.24]
Mapk12 (110310902): mitogen-activated protein kinase 12 [K04441; EC 2.7.11.24]
Mapk11 (110310903): mitogen-activated protein kinase 11 isoform X2 [K04441; EC 2.7.11.24]
Mapk14 (110312437): mitogen-activated protein kinase 14 isoform X1 [K04441; EC 2.7.11.24]
Mapk13 (110312562): mitogen-activated protein kinase 13 [K04441; EC 2.7.11.24]
Akt3 (110294471): RAC-gamma serine/threonine-protein kinase isoform X1 [K04456; EC 2.7.11.1]
Akt2 (110297609): RAC-beta serine/threonine-protein kinase [K04456; EC 2.7.11.1]
Akt1 (110307022): RAC-alpha serine/threonine-protein kinase isoform X1 [K04456; EC 2.7.11.1]
110306329: interleukin 3 [K04736]
Csf2 (110305989): granulocyte-macrophage colony-stimulating factor [K05427]
Il5 (110306171): interleukin 5 [K05428]
Il4 (110306003): interleukin 4 [K05430]
Il13 (110306320): interleukin 13 [K05435]
Fyn (110302997): tyrosine-protein kinase Fyn isoform X1 [K05703; EC 2.7.10.2]
Vav3 (110290661): guanine nucleotide exchange factor VAV3 isoform X1 [K05730]
Vav2 (110310431): guanine nucleotide exchange factor VAV2 isoform X2 [K05730]
Vav1 (110312346): proto-oncogene vav isoform X1 [K05730]
Syk (110308005): tyrosine-protein kinase SYK [K05855; EC 2.7.10.2]
Plcg2 (110300336): 1-phosphatidylinositol 4,5-bisphosphate phosphodiesterase gamma-2 isoform X1 [K05859; EC 3.1.4.11]
Pdpk1 (110312395): 3-phosphoinositide-dependent protein kinase 1 isoform X1 [K06276; EC 2.7.11.1]
Lcp2 (110305428): lymphocyte cytosolic protein 2 [K07361]
Lat (110298793): linker for activation of T-cells family member 1 [K07362]
Btk (110286488): tyrosine-protein kinase BTK [K07370; EC 2.7.10.2]
Kras (110296194): GTPase KRas isoform X1 [K07827]
Nras (110290873): GTPase NRas [K07828]
Rac2 (110310226): ras-related C3 botulinum toxin substrate 2 [K07860]
Rac3 (110305163): ras-related C3 botulinum toxin substrate 3 isoform X1 [K07861]
Fcer1g (110305307): high affinity immunoglobulin epsilon receptor subunit gamma [K07983]
110304091: high affinity immunoglobulin epsilon receptor subunit alpha [K08089]
Ms4a2 (110285370): high affinity immunoglobulin epsilon receptor subunit beta [K08090]
Gab2 (110298776): GRB2-associated-binding protein 2 [K08091]
Pla2g4b (110284581): cytosolic phospholipase A2 beta [K16342; EC 3.1.1.4]
Pla2g4f (110289370): cytosolic phospholipase A2 zeta isoform X1 [K16342; EC 3.1.1.4]
Pla2g4d (110289583): cytosolic phospholipase A2 delta [K16342; EC 3.1.1.4]
Pla2g4e (110290316): cytosolic phospholipase A2 epsilon isoform X1 [K16342; EC 3.1.1.4]
Pla2g4a (110294088): cytosolic phospholipase A2 [K16342; EC 3.1.1.4]
Pla2g4c (110298861): cytosolic phospholipase A2 gamma [K16342; EC 3.1.1.4]
Alox5ap (110295156): arachidonate 5-lipoxygenase-activating protein [K20735]
